Organism: Gemmobacter aquatilis. Proteins placed by automatic annotation (unreviewed entries).

Sub-pathway: FMN from riboflavin (ATP route)
Step 1 of 1: riboflavin kinase (EC 2.7.1.26); FAD synthase (EC 2.7.7.2). Genes: SAMN04488103_107133 (A0A1H8J3Q9)
  riboflavin + ATP = FMN + ADP + H(+) [RHEA:14357]
  FMN + ATP + H(+) = FAD + diphosphate [RHEA:17237]

Pathway: FMN biosynthesis (cofactor biosynthesis) in Gemmobacter aquatilis.
